Acarbose and validamycin biosynthesis - Endosymbiont 'TC1' of Trimyema compressum
KEGG pathway ett00525
Organism: Endosymbiont 'TC1' of Trimyema compressum (Prokaryotes > Bacteria > other Bacillota > unclassified Bacillota)
Projected from a reference pathway through KEGG orthologs, so not all of it need apply to this organism.
Only part of this genome's gene assignments is listed here.
Class: Metabolism > Biosynthesis of other secondary metabolites

Reactions
dTDP-glucose => dTDP-4-oxo-6-deoxy-D-glucose. dTDP-glucose <=> dTDP-4-oxo-6-deoxy-D-glucose + H2O (R06513, EC 4.2.1.46). Catalysed by dTDP-glucose 4,6-dehydratase: AZF37_01105.
